Organism: Beta vulgaris
Source: MapMan bin assignment (PLAZA 5.0)

Genes assigned to this bin (1):
- EL10Ac5g11241

MapMan bin: Vesicle trafficking > Golgi-ER retrograde trafficking > vesicle tethering > COG tethering complex > component COG6
Identifier: 22.2.3.1.6
Parent bin: Vesicle trafficking > Golgi-ER retrograde trafficking > vesicle tethering > COG tethering complex
